Protoporphyrin-IX biosynthesis in Corynebacterium pyruviciproducens ATCC BAA-1742

Class: Porphyrin-containing compound metabolism. Proteins placed by automatic annotation (unreviewed entries).

Sub-pathway: 5-aminolevulinate from L-glutamyl-tRNA(Glu)
Step 1 of 2: glutamyl-tRNA reductase (EC 1.2.1.70). Genes: hemA (HMPREF1219_02311, S2ZV17)
  (S)-4-amino-5-oxopentanoate + tRNA(Glu) + NADP(+) = L-glutamyl-tRNA(Glu) + NADPH + H(+) [RHEA:12344]
Step 2 of 2: glutamate-1-semialdehyde 2,1-aminomutase (EC 5.4.3.8). Genes: hemL (HMPREF1219_02301, S2ZV10)
  (S)-4-amino-5-oxopentanoate = 5-aminolevulinate [RHEA:14265]

Sub-pathway: coproporphyrinogen-III from 5-aminolevulinate
Step 1 of 4: porphobilinogen synthase (EC 4.2.1.24). Genes: HMPREF1219_02308 (S2YU65)
  2 5-aminolevulinate = porphobilinogen + 2 H2O + H(+) [RHEA:24064]
Step 4 of 4: uroporphyrinogen decarboxylase (EC 4.1.1.37). Genes: hemE (HMPREF1219_02304, S2ZD41)
  uroporphyrinogen III + 4 H(+) = coproporphyrinogen III + 4 CO2 [RHEA:19865]
